L-methionine biosynthesis via de novo pathway in Bradyrhizobium centrolobii

Class: Amino-acid biosynthesis. Proteins placed by automatic annotation (unreviewed entries).

Sub-pathway: L-homoserine from L-aspartate
Step 1 of 3: aspartate kinase (EC 2.7.2.4). Genes: AYJ54_08575 (A0A176YUQ9), AYJ54_39975 (A0A176Z6X7)
  L-aspartate + ATP = 4-phospho-L-aspartate + ADP [RHEA:23776]
Step 2 of 3: aspartate-semialdehyde dehydrogenase (EC 1.2.1.11). Genes: asd (AYJ54_30180, A0A176Y9G5), asd (AYJ54_34315, A0A176Y9V9)
  L-aspartate 4-semialdehyde + phosphate + NADP(+) = 4-phospho-L-aspartate + NADPH + H(+) [RHEA:24284]

Sub-pathway: O-acetyl-L-homoserine from L-homoserine
Step 1 of 1: homoserine O-acetyltransferase (EC 2.3.1.31). Genes: metX (AYJ54_28390, A0A176YAP9)
  L-homoserine + acetyl-CoA = O-acetyl-L-homoserine + CoA [RHEA:13701]

Sub-pathway: O-succinyl-L-homoserine from L-homoserine
Step 1 of 1: homoserine O-succinyltransferase (EC 2.3.1.46). Genes: metAS (AYJ54_27725, A0A176YD76)
  L-homoserine + succinyl-CoA = O-succinyl-L-homoserine + CoA [RHEA:22008]

Sub-pathway: L-homocysteine from O-succinyl-L-homoserine
Step 1 of 1. Genes: metZ (AYJ54_32440, A0A176Y8H3)
  O-succinyl-L-homoserine + hydrogen sulfide = L-homocysteine + succinate [RHEA:27826]

Sub-pathway: L-methionine from L-homocysteine (MetE route)
Step 1 of 1: 5-methyltetrahydropteroyltriglutamate--homocysteine S-methyltransferase (EC 2.1.1.14). Genes: metE (AYJ54_24510, A0A176YDS2)
  5-methyltetrahydropteroyltri-L-glutamate + L-homocysteine = tetrahydropteroyltri-L-glutamate + L-methionine [RHEA:21196]

Sub-pathway: L-methionine from L-homocysteine (MetH route)
Step 1 of 1: methionine synthase (EC 2.1.1.13). Genes: AYJ54_38440 (A0A176Z7E7)
  (6S)-5-methyl-5,6,7,8-tetrahydrofolate + L-homocysteine = (6S)-5,6,7,8-tetrahydrofolate + L-methionine [RHEA:11172]

Not placed at a step:
Other members. Genes: AYJ54_01630 (A0A176YG74)
